Ctdspl
Organism: Mus musculus (translated from human by orthology)
Identifier: P58465
Protein name: CTD small phosphatase-like protein

Regulation collected from pathway and interaction resources:
- Cdk9 (Cyclin-dependent kinase 9) acts on Ctdspl [HPRD, PhosphoPoint; PMID 10617616, 11145967, 11278802, 11572868, 11884399, 12052871, 15009212]
- Myc (Myc proto-oncogene protein) activates Ctdspl [SPIKE; PMID 17093053]
- Ar (Androgen receptor) regulates transcription of Ctdspl [HTRIdb; PMID 20610535]
- Binding partners, no direction known: Cdca3 [HINT, HuRI, IntAct; PMID 27880917, 33961781, 32296183]; Mbp [HINT, HuRI; PMID 33961781]